Organism: Miscanthus sinensis
Source: MapMan bin assignment (PLAZA 5.0)

Factor (4):
Misin03G102700, Misin04G115300, Misin07G277300, Misin13G142200

RDR2-polymerase accessory protein (2):
Misin04G406800 MisinT202700

De novo methylase (5):
Misin05G122300, Misin02G429700, Misin02G507500, Misin05G207300, Misin01G439200

Ribonuclease (1):
Misin17G117100

SiRNA-integrating factor (7):
Misin16G263600, Misin06G110100, Misin05G127800, Misin05G127200, Misin15G098400, Misin14G080300, Misin17G266500

Accessory complex (9):
Misin01G471300 Misin02G465500 Misin02G486900 Misin05G000400 Misin05G008400 Misin07G180700 Misin18G197800 Misin19G191800 MisinT212400

Non-canonical (8):
Misin01G179400 Misin01G518800 Misin02G176900 Misin02G492700 Misin05G274200 Misin06G259400 Misin11G211100 Misin12G205400

Downstream SUVH-DNAJ reader complex (10):
MisinT154500 Misin05G306800 Misin15G008800 Misin11G012500 Misin06G297900 MisinT118600 Misin12G013500 Misin17G182000 Misin16G181400 MisinT326200

Auxiliary factor (16):
Misin18G041600, MisinT466700, Misin19G187300, Misin19G144900, Misin12G045200, MisinT466600, Misin07G174400, Misin02G216800, Misin13G020400, Misin06G285100, Misin19G038900, Misin18G193100, Misin06G162200, Misin19G144800, Misin05G303300, Misin07G344500

Stabilization factor (3):
Misin14G078400, Misin15G095200, Misin15G095400

Regulatory protein (14):
Misin03G018800 Misin06G066700 Misin05G109600 Misin16G052700 Misin02G152400 Misin07G169600 Misin13G049700 Misin05G071800 Misin06G078600 Misin13G024400 Misin01G151900 Misin05G201900 Misin18G050700 Misin07G136400

Polymerase-V auxiliary factor (2):
Misin16G193300, Misin17G194400

Polymerase-IV/V auxiliary factor (6):
Misin07G310200 Misin15G000600 Misin15G000700 Misin15G030900 MisinT040600 MisinT114300

Polymerase-IV-positioning factor (4):
Misin03G148000, Misin03G138500, Misin04G164000, Misin04G151000

Endoribonuclease (2):
MisinT163500, Misin02G194800

SsRNA polymerase (1):
Misin12G110300

MapMan bin: Chromatin organisation > DNA methylation > RNA-directed DNA methylation (RdDM) pathway
Identifier: 12.5.1
Parent bin: Chromatin organisation > DNA methylation
Child terms with annotated genes: Chromatin organisation > DNA methylation > RNA-directed DNA methylation (RdDM) pathway > methyl-DNA-binding factor (SUVH2/9) (4); Chromatin organisation > DNA methylation > RNA-directed DNA methylation (RdDM) pathway > RDR2-polymerase accessory protein (CLSY1/2) (2); Chromatin organisation > DNA methylation > RNA-directed DNA methylation (RdDM) pathway > de novo DNA methylase (DRM) (5); Chromatin organisation > DNA methylation > RNA-directed DNA methylation (RdDM) pathway > ribonuclease (RTL2) (1); Chromatin organisation > DNA methylation > RNA-directed DNA methylation (RdDM) pathway > siRNA-integrating factor (AGO) (7); Chromatin organisation > DNA methylation > RNA-directed DNA methylation (RdDM) pathway > DNA methylation accessory complex (DDR) (9); Chromatin organisation > DNA methylation > RNA-directed DNA methylation (RdDM) pathway > non-canonical RdDM pathway (8); Chromatin organisation > DNA methylation > RNA-directed DNA methylation (RdDM) pathway > downstream SUVH-DNAJ methylation reader complex (10); Chromatin organisation > DNA methylation > RNA-directed DNA methylation (RdDM) pathway > auxiliary factor (MORC) (16); Chromatin organisation > DNA methylation > RNA-directed DNA methylation (RdDM) pathway > stabilization factor (SGS3) (3); Chromatin organisation > DNA methylation > RNA-directed DNA methylation (RdDM) pathway > regulatory protein (IDN/IDP) (14); Chromatin organisation > DNA methylation > RNA-directed DNA methylation (RdDM) pathway > RNA polymerase-V auxiliary factor (KTF1/SPT5L) (2); Chromatin organisation > DNA methylation > RNA-directed DNA methylation (RdDM) pathway > RNA polymerase-IV/V auxiliary factor (RDM4) (6); Chromatin organisation > DNA methylation > RNA-directed DNA methylation (RdDM) pathway > RNA polymerase-IV-positioning factor (SHH) (4); Chromatin organisation > DNA methylation > RNA-directed DNA methylation (RdDM) pathway > endoribonuclease (DCL3) (2); Chromatin organisation > DNA methylation > RNA-directed DNA methylation (RdDM) pathway > ssRNA polymerase (RDR2) (1)
